A KEGG organism pathway
Organism: Polynucleobacter paneuropaeus (Prokaryotes > Bacteria > Betaproteobacteria > Polynucleobacter)
The steps and any description are KEGG's general ones. This genome's genes are matched to them by orthology.

[Reactions]
- L-Glutamate => L-Glutamyl 5-phosphate. ATP + L-Glutamate <=> ADP + L-Glutamyl 5-phosphate (R00239, EC 2.7.2.11). Catalysed by glutamate 5-kinase: proB (DPM16_01065).
- L-Glutamyl 5-phosphate => L-Glutamate 5-semialdehyde. L-Glutamate 5-semialdehyde + Orthophosphate + NADP+ <=> L-Glutamyl 5-phosphate + NADPH + H+ (R03313, EC 1.2.1.41). Catalysed by glutamate-5-semialdehyde dehydrogenase: DPM16_01260.

Name of this pathway: Carbapenem biosynthesis - Polynucleobacter paneuropaeus
KEGG pathway poh00332
Class: Metabolism > Biosynthesis of other secondary metabolites
